D-glucarate degradation II

Organism: Pseudomonas fluorescens SBW25
Source: PFLU216595Cyc 22.5 (computationally predicted pathway/genome database)

Identifier: PWY-6499
Pathway class: D-Glucarate Degradation
Linked pathways: 2-oxoglutarate -> TCA cycle I (prokaryotic)
Evidence: computational

Reaction steps:
1. D-glucarate => 5-dehydro-4-deoxy-D-glucarate + H2O (EC 4.2.1.40; GLUCARDEHYDRA-RXN)
   enzyme: glucarate dehydratase, encoded by PFLU_RS11245, gudD (PFLU_RS20930)
2. H+ + 5-dehydro-4-deoxy-D-glucarate => CO2 + H2O + 2,5-dioxopentanoate (EC 4.2.1.41; 4.2.1.41-RXN)
   enzyme: 5-dehydro-4-deoxyglucarate dehydratase, encoded by kdgD (PFLU_RS04235), kdgD (PFLU_RS11220)
3. 2,5-dioxopentanoate + H2O + NADP+ => 2-oxoglutarate + NADPH + 2 H+ (EC 1.2.1.26; 25-DIOXOVALERATE-DEHYDROGENASE-RXN)
   enzyme: α-ketoglutarate semialdehyde dehydrogenase, encoded by PFLU_RS04240; evidence: computational, PMID 15189570

Genes (4): PFLU_RS11245, gudD, kdgD, PFLU_RS04240
